Organism: Homo sapiens

Predicted complexes listed under this subunit:
1. DDIT3, [this subunit] [hu.MAP3]
2. [this subunit], CCDC183 [hu.MAP3]
3. DDIT3, [this subunit], RTL6 [hu.MAP3]
4. DDIT3, [this subunit], RTL6 [hu.MAP3]
5. CEBPB, DDIT3, [this subunit] [hu.MAP3]
6. DDIT3, CEBPB, [this subunit] [hu.MAP3]
7. [this subunit], CCDC183, ARHGEF12 [hu.MAP3]
8. CEBPB, DDIT3, [this subunit], RTL6 [hu.MAP3]
9. DDIT3, CEBPB, [this subunit], RTL6 [hu.MAP3]
10. CEBPB, DDIT3, [this subunit], CEBPG [hu.MAP3]
11. DDIT3, CEBPB, [this subunit], CEBPG [hu.MAP3]
12. [this subunit], TMF1, RABEP1, CCDC183 [hu.MAP]
13. [this subunit], RABEP1, CCDC183, FOXP1 [hu.MAP]
14. [this subunit], RABEP1, CCDC183, TEDC1 [hu.MAP]
15. [this subunit], RABEP1, CCDC183, RUNDC1 [hu.MAP]
16. [this subunit], CCDC183, TEDC1, ARHGEF12 [hu.MAP3]
17. [this subunit], TMF1, RABEP1, CCDC183, TEDC1 [hu.MAP2]
18. [this subunit], TMF1, RABEP1, CCDC183, TEDC1, RUNDC1, FOXP1, RABGEF1 [hu.MAP]
19. CALB1, [this subunit], TMF1, RABEP1, GRIPAP1, CCDC183, FOXP1, RABGEF1 [hu.MAP3]

Subunit: CEBPA